Organism: Magnolia biondii
Source: MapMan bin assignment (PLAZA 5.0)

Genes assigned to this bin (1):
- MBI19_g21275_MAGBIO

MapMan bin: Protein biosynthesis > translation initiation > Pre-Initiation Complex (PIC) module > eIF3 mRNA-to-PIC binding complex > component eIF3m
Identifier: 17.4.1.3.13
Parent bin: Protein biosynthesis > translation initiation > Pre-Initiation Complex (PIC) module > eIF3 mRNA-to-PIC binding complex
